Polypeptide chain elongation in Epichloe festucae Fl1

Class: Protein biosynthesis. Proteins placed by automatic annotation (unreviewed entries).

Member. Genes: TEF3 (C2857_001948, A0A7S9PWP5)
  ATP + H2O = ADP + phosphate + H(+) [RHEA:13065]
Other members. Genes: MEF1 (C2857_002050, A0A7S9KNE9)
